Iron-sulfur cluster biosynthesis in Limnoglobus roseus

Class: Cofactor biosynthesis. Proteins placed by automatic annotation (unreviewed entries).

Member: cysteine desulfurase (EC 2.8.1.7). Genes: iscS (PX52LOC_06495, A0A5C1AMS7)
  (sulfur carrier)-H + L-cysteine = (sulfur carrier)-SH + L-alanine [RHEA:43892]
